A KEGG organism pathway
Organism: Neisseria wadsworthii (Prokaryotes > Bacteria > Betaproteobacteria > Neisseria)
Projected from a reference pathway through KEGG orthologs, so not all of it need apply to this organism.

[Reaction sequence 1 (genes listed for only part of it)]
Step 1: Glycine => L-Serine. 5,10-Methylenetetrahydrofolate + Glycine + H2O <=> Tetrahydrofolate + L-Serine (R00945, EC 2.1.2.1). Catalysed by glycine hydroxymethyltransferase: H3L96_10095.
Step 2: L-Serine => Hydroxypyruvate. Reaction R00588. No gene is listed for this step.
Step 3: Hydroxypyruvate => D-Glycerate. D-Glycerate + NAD+ <=> Hydroxypyruvate + NADH + H+ (R01388, EC 1.1.1.29). Catalysed by glycerate dehydrogenase: H3L96_04875.
Step 4: D-Glycerate => 2-Phospho-D-glycerate. Reaction R08572. No gene is listed for this step.
Step 5: 2-Phospho-D-glycerate <=> Phosphoenolpyruvate. 2-Phospho-D-glycerate <=> Phosphoenolpyruvate + H2O (R00658, EC 4.2.1.11). Catalysed by enolase 1/2/3: eno (H3L96_11455).
Step 6: Phosphoenolpyruvate => Oxaloacetate. Orthophosphate + Oxaloacetate <=> H2O + Phosphoenolpyruvate + CO2 (R00345, EC 4.1.1.31). Catalysed by phosphoenolpyruvate carboxylase: ppc (H3L96_01260).
Step 7: Oxaloacetate => (S)-Malate. (S)-Malate + NAD+ <=> Oxaloacetate + NADH + H+ (R00342, EC 1.1.1.37). Catalysed by malate dehydrogenase: H3L96_10790.
Step 8: (S)-Malate => L-Malyl-CoA. Reaction R01256. No gene is listed for this step.
Step 9: L-Malyl-CoA => Glyoxylate. Reaction R00473. No gene is listed for this step.
Step 10: Glyoxylate => Glycine. Reaction R00588. No gene is listed for this step.

[Reaction sequence 2 (genes listed for only part of it)]
Step 1: 3-Phospho-D-glycerate => 3-Phosphonooxypyruvate. Reaction R01513. No gene is listed for this step.
Step 2: 3-Phosphonooxypyruvate => O-Phospho-L-serine. O-Phospho-L-serine + 2-Oxoglutarate <=> 3-Phosphonooxypyruvate + L-Glutamate (R04173, EC 2.6.1.52). Catalysed by phosphoserine aminotransferase: serC (H3L96_06535).
Step 3: O-Phospho-L-serine => L-Serine. O-Phospho-L-serine + H2O <=> L-Serine + Orthophosphate (R00582, EC 3.1.3.3). Catalysed by phosphoserine phosphatase: serB (H3L96_06400).

[Reaction sequence 3 (genes listed for only part of it)]
Step 1: Formaldehyde => Glycerone. Reaction R01440. No gene is listed for this step.
Step 2: Glycerone => Glycerone phosphate. Reaction R01011. No gene is listed for this step.
Step 3: Glycerone phosphate <=> D-Fructose 1,6-bisphosphate. D-Fructose 1,6-bisphosphate <=> Glycerone phosphate + D-Glyceraldehyde 3-phosphate (R01068, EC 4.1.2.13). Catalysed by fructose-bisphosphate aldolase, class II: H3L96_02085.
Step 4: D-Fructose 1,6-bisphosphate => D-Fructose 6-phosphate. D-Fructose 1,6-bisphosphate + H2O <=> D-Fructose 6-phosphate + Orthophosphate (R00762, EC 3.1.3.11). Catalysed by fructose-1,6-bisphosphatase I: H3L96_09075.

[Further reactions]
Acetate <=> Acetyl phosphate. ATP + Acetate <=> ADP + Acetyl phosphate (R00315, EC 2.7.2.1). Catalysed by acetate kinase: H3L96_10585, H3L96_11430.
Acetyl phosphate <=> Acetyl-CoA. Acetyl-CoA + Orthophosphate <=> CoA + Acetyl phosphate (R00230, EC 2.3.1.8). Catalysed by phosphate acetyltransferase: pta (H3L96_08525).
(2R)-3-Sulfolactate => 3-Sulfopyruvate. (2R)-3-Sulfolactate + NAD+ <=> 3-Sulfopyruvate + NADH + H+ (R07136, EC 1.1.1.37). Catalysed by malate dehydrogenase: H3L96_10790.
L-Serine => 5,10-Methylenetetrahydromethanopterin. L-Serine + 5,6,7,8-Tetrahydromethanopterin <=> 5,10-Methylenetetrahydromethanopterin + Glycine + H2O (R09099, EC 2.1.2.1). Catalysed by glycine hydroxymethyltransferase: H3L96_10095.
2-Phospho-D-glycerate <=> 3-Phospho-D-glycerate (R01518, EC 5.4.2.11). Catalysed by 2,3-bisphosphoglycerate-dependent phosphoglycerate mutase: H3L96_03045.
Pyruvate => Phosphoenolpyruvate. ATP + Pyruvate + H2O <=> AMP + Phosphoenolpyruvate + Orthophosphate (R00199, EC 2.7.9.2). Catalysed by pyruvate, water dikinase: ppsA (H3L96_07470).
S-Formylglutathione => Formate. S-Formylglutathione + H2O <=> Formate + Glutathione (R00527, EC 3.1.2.12). Catalysed by S-formylglutathione hydrolase: fghA (H3L96_02640).

Name of this pathway: Methane metabolism - Neisseria wadsworthii
KEGG pathway nwd00680
Class: Metabolism > Energy metabolism
